One subsystem of Gut microbiome atlas model msp_1662, a genome-scale metabolic model of unclassified Lachnospiraceae (metagenomic species pangenome msp_1662): 7 reactions.
The model file names no subsystems; reactions are grouped by the subsystem or pathway that their identifiers have in BiGG, VMH, KEGG or MetaCyc, so a group may be only a fragment of its pathway.

1. 5-fluorouridine:phosphate alpha-D-ribosyltransferase, EC 2.4.2.3
   Ribose 1-phosphate + 5-FU ⇌ Phosphate + H+ + 5-Fluorouridine  (cytosol)

2. ATP:5-fluorouridine 5'-phosphotransferase, EC 2.7.1.48
   ATP + 5-Fluorouridine ⇌ ADP + 5-Fluorouridine monophosphate  (cytosol)

3. 5-fluorouridine monophosphate:diphosphate, EC 2.4.2.10
   PRPP + 5-FU → PPi + 5-Fluorouridine monophosphate  (cytosol)

4. 6-thioinosine 5'-monophosphate:diphosphate, EC 2.4.2.8
   PRPP + Mercaptopurine ⇌ PPi + 6-Thioinosine 5'-monophosphate  (cytosol)

5. 6-thioinosine 5'-monophosphate:NAD+ oxidoreductase, EC 1.1.1.205
   H2O + NAD + 6-Thioinosine 5'-monophosphate ⇌ NADH + H+ + 6-Thioxanthine 5'-monophosphate  (cytosol)

6. 6-methylthiopurine 5'-monophosphate ribonucleotide:diphosphate, EC 2.4.2.8
   PRPP + 6-Methylmercaptopurine → PPi + 6-Methylthioinosine-5'-monophosphate  (cytosol)

7. 6-thioguanosine monophosphate:diphosphate, EC 2.4.2.8
   PRPP + Thioguanine ⇌ PPi + 6-Thioguanosine monophosphate  (cytosol)

Subsystem: Drug metabolism - other enzymes